Methane metabolism - Pontibacillus sp. HMF3514
KEGG pathway pof00680
Organism: Pontibacillus sp. HMF3514 (Prokaryotes > Bacteria > Bacilli > Pontibacillus)
The steps and any description are KEGG's general ones. This genome's genes are matched to them by orthology.
Class: Metabolism > Energy metabolism

Serine biosynthesis, glycerate-3P => serine (module M00020, complete in this genome)
1) 3-Phospho-D-glycerate => 3-Phosphonooxypyruvate. 3-Phospho-D-glycerate + NAD+ <=> 3-Phosphonooxypyruvate + NADH + H+ (R01513, EC 1.1.1.95). Catalysed by D-3-phosphoglycerate dehydrogenase / 2-oxoglutarate reductase: GS400_13265.
2) 3-Phosphonooxypyruvate => O-Phospho-L-serine. O-Phospho-L-serine + 2-Oxoglutarate <=> 3-Phosphonooxypyruvate + L-Glutamate (R04173, EC 2.6.1.52). Catalysed by phosphoserine aminotransferase: serC (GS400_13270).
3) O-Phospho-L-serine => L-Serine. O-Phospho-L-serine + H2O <=> L-Serine + Orthophosphate (R00582, EC 3.1.3.3). Catalysed by phosphoserine phosphatase: GS400_13260.

Formaldehyde assimilation, ribulose monophosphate pathway (module M00345, partly present)
1) D-Ribulose 5-phosphate + Formaldehyde => D-arabino-Hex-3-ulose 6-phosphate. Reaction R05338. No gene is listed for this step.
2) D-arabino-Hex-3-ulose 6-phosphate <=> D-Fructose 6-phosphate (R05339, EC 5.3.1.27). Catalysed by 6-phospho-3-hexuloisomerase: GS400_02165.
3) D-Fructose 6-phosphate => D-Fructose 1,6-bisphosphate. ATP + D-Fructose 6-phosphate <=> ADP + D-Fructose 1,6-bisphosphate (R00756, EC 2.7.1.11). Catalysed by 6-phosphofructokinase 1: pfkA (GS400_14920).
4) D-Fructose 1,6-bisphosphate <=> D-Glyceraldehyde 3-phosphate. D-Fructose 1,6-bisphosphate <=> Glycerone phosphate + D-Glyceraldehyde 3-phosphate (R01068, EC 4.1.2.13). Catalysed by fructose-bisphosphate aldolase, class I: GS400_02255; fructose-bisphosphate aldolase, class II: fba (GS400_18290).

Further reactions
- Glycine => L-Serine. 5,10-Methylenetetrahydrofolate + Glycine + H2O <=> Tetrahydrofolate + L-Serine (R00945, EC 2.1.2.1). Catalysed by glycine hydroxymethyltransferase: GS400_18075.
- 2-Phospho-D-glycerate <=> Phosphoenolpyruvate. 2-Phospho-D-glycerate <=> Phosphoenolpyruvate + H2O (R00658, EC 4.2.1.11). Catalysed by enolase 1/2/3: GS400_16520.
- Oxaloacetate => (S)-Malate. (S)-Malate + NAD+ <=> Oxaloacetate + NADH + H+ (R00342, EC 1.1.1.37). Catalysed by malate dehydrogenase: mdh (GS400_14890).
- Acetate <=> Acetyl phosphate. ATP + Acetate <=> ADP + Acetyl phosphate (R00315, EC 2.7.2.1). Catalysed by acetate kinase: GS400_15070.
- Acetyl phosphate <=> Acetyl-CoA. Acetyl-CoA + Orthophosphate <=> CoA + Acetyl phosphate (R00230, EC 2.3.1.8). Catalysed by phosphate acetyltransferase: pta (GS400_18445).
- Acetate <=> Acetyl-CoA. ATP + Acetate + CoA <=> AMP + Diphosphate + Acetyl-CoA (R00235, EC 6.2.1.1). Catalysed by acetyl-CoA synthetase: acsA (GS400_00150), GS400_03010, GS400_09960.
- (2R)-3-Sulfolactate => 3-Sulfopyruvate. (2R)-3-Sulfolactate + NAD+ <=> 3-Sulfopyruvate + NADH + H+ (R07136, EC 1.1.1.37). Catalysed by malate dehydrogenase: mdh.
- D-Fructose 1,6-bisphosphate => D-Fructose 6-phosphate. D-Fructose 1,6-bisphosphate + H2O <=> D-Fructose 6-phosphate + Orthophosphate (R00762, EC 3.1.3.11). Catalysed by fructose-1,6-bisphosphatase II: glpX (GS400_15955), glpX (GS400_18275).
- L-Serine => 5,10-Methylenetetrahydromethanopterin. L-Serine + 5,6,7,8-Tetrahydromethanopterin <=> 5,10-Methylenetetrahydromethanopterin + Glycine + H2O (R09099, EC 2.1.2.1). Catalysed by glycine hydroxymethyltransferase: GS400_18075.
- 2-Phospho-D-glycerate <=> 3-Phospho-D-glycerate (R01518, EC 5.4.2.11, 5.4.2.12). Catalysed by 2,3-bisphosphoglycerate-dependent phosphoglycerate mutase: GS400_01985, GS400_05615, GS400_10460, GS400_12255; 2,3-bisphosphoglycerate-independent phosphoglycerate mutase: GS400_16525.
- Formate => CO2. Formate + NAD+ <=> H+ + CO2 + NADH (R00519, EC 1.17.1.9). Catalysed by formate dehydrogenase major subunit: GS400_07655.
- Coenzyme F420 => Coenzyme F420-3. ATP + Coenzyme F420 + L-Glutamate <=> ADP + Coenzyme F420-3 + Orthophosphate (R09401, EC 6.3.2.32). Catalysed by gamma-F420-2:alpha-L-glutamate ligase: GS400_14495.

Other genes on the map
- GS400_14500: ATP-grasp domain-containing protein

Modules complete in this genome
- Serine biosynthesis, glycerate-3P => serine (M00020)
